Pathway: Primary bile acid biosynthesis - Opisthocomus hoazin (hoatzin)
KEGG pathway oha00120
Organism: Opisthocomus hoazin (hoatzin) (Eukaryotes > Animals > Birds > other Neoaves)
Genes are placed on KEGG's reference pathway by orthology. The organism may not use every step.
Class: Metabolism > Lipid metabolism

beta-Oxidation, peroxisome, tri/dihydroxycholestanoyl-CoA => choloyl/chenodeoxycholoyl-CoA (module M00862, complete in this genome)
1. (25S)-3alpha,7alpha,12alpha-Trihydroxy-5beta-cholestan-26-oyl-CoA => (24E)-3alpha,7alpha,12alpha-Trihydroxy-5beta-cholest-24-enoyl-CoA. (25S)-3alpha,7alpha,12alpha-Trihydroxy-5beta-cholestan-26-oyl-CoA + Acceptor <=> (24E)-3alpha,7alpha,12alpha-Trihydroxy-5beta-cholest-24-enoyl-CoA + Reduced acceptor (R08735, EC 1.17.99.3). Catalysed by 3alpha,7alpha,12alpha-trihydroxy-5beta-cholestanoyl-CoA 24-hydroxylase: ACOX2 (104331333).
2. (24E)-3alpha,7alpha,12alpha-Trihydroxy-5beta-cholest-24-enoyl-CoA => (24R,25R)-3alpha,7alpha,12alpha,24-Tetrahydroxy-5beta-cholestanoyl-CoA. (24R,25R)-3alpha,7alpha,12alpha,24-Tetrahydroxy-5beta-cholestanoyl-CoA <=> (24E)-3alpha,7alpha,12alpha-Trihydroxy-5beta-cholest-24-enoyl-CoA + H2O (R04813, EC 4.2.1.107). Catalysed by (3R)-3-hydroxyacyl-CoA dehydrogenase / 3a,7a,12a-trihydroxy-5b-cholest-24-enoyl-CoA hydratase / enoyl-CoA hydratase 2: HSD17B4 (104339186).
3. (24R,25R)-3alpha,7alpha,12alpha,24-Tetrahydroxy-5beta-cholestanoyl-CoA => 3alpha,7alpha,12alpha-Trihydroxy-5beta-24-oxocholestanoyl-CoA. (24R,25R)-3alpha,7alpha,12alpha,24-Tetrahydroxy-5beta-cholestanoyl-CoA + NAD+ <=> 3alpha,7alpha,12alpha-Trihydroxy-5beta-24-oxocholestanoyl-CoA + NADH + H+ (R04812, EC 1.1.1.-). Catalysed by (3R)-3-hydroxyacyl-CoA dehydrogenase / 3a,7a,12a-trihydroxy-5b-cholest-24-enoyl-CoA hydratase / enoyl-CoA hydratase 2: HSD17B4.
4. 3alpha,7alpha,12alpha-Trihydroxy-5beta-24-oxocholestanoyl-CoA => Choloyl-CoA. Propanoyl-CoA + Choloyl-CoA <=> CoA + 3alpha,7alpha,12alpha-Trihydroxy-5beta-24-oxocholestanoyl-CoA (R03719, EC 2.3.1.176). Catalysed by sterol carrier protein 2: SCP2 (104334189).
5. New starting compound: (25S)-3alpha,7alpha-Dihydroxy-5beta-cholestanoyl-CoA => (24E)-3alpha,7alpha-Dihydroxy-5beta-cholest-24-enoyl-CoA. (25S)-3alpha,7alpha-Dihydroxy-5beta-cholestanoyl-CoA + Acceptor <=> (24E)-3alpha,7alpha-Dihydroxy-5beta-cholest-24-enoyl-CoA + Reduced acceptor (R08740, EC 1.17.99.3). Catalysed by 3alpha,7alpha,12alpha-trihydroxy-5beta-cholestanoyl-CoA 24-hydroxylase: ACOX2.
6. (24E)-3alpha,7alpha-Dihydroxy-5beta-cholest-24-enoyl-CoA => (24R,25R)-3alpha,7alpha,24-Trihydroxy-5beta-cholestanoyl-CoA. (24E)-3alpha,7alpha-Dihydroxy-5beta-cholest-24-enoyl-CoA + H2O <=> (24R,25R)-3alpha,7alpha,24-Trihydroxy-5beta-cholestanoyl-CoA (R04809, EC 4.2.1.107). Catalysed by (3R)-3-hydroxyacyl-CoA dehydrogenase / 3a,7a,12a-trihydroxy-5b-cholest-24-enoyl-CoA hydratase / enoyl-CoA hydratase 2: HSD17B4.
7. (24R,25R)-3alpha,7alpha,24-Trihydroxy-5beta-cholestanoyl-CoA => 3alpha,7alpha-Dihydroxy-5beta-24-oxocholestanoyl-CoA. (24R,25R)-3alpha,7alpha,24-Trihydroxy-5beta-cholestanoyl-CoA + NAD+ <=> 3alpha,7alpha-Dihydroxy-5beta-24-oxocholestanoyl-CoA + NADH + H+ (R04810, EC 1.1.1.-). Catalysed by (3R)-3-hydroxyacyl-CoA dehydrogenase / 3a,7a,12a-trihydroxy-5b-cholest-24-enoyl-CoA hydratase / enoyl-CoA hydratase 2: HSD17B4.
8. 3alpha,7alpha-Dihydroxy-5beta-24-oxocholestanoyl-CoA => Chenodeoxycholoyl-CoA. Propanoyl-CoA + Chenodeoxycholoyl-CoA <=> CoA + 3alpha,7alpha-Dihydroxy-5beta-24-oxocholestanoyl-CoA (R04811, EC 2.3.1.176). Catalysed by sterol carrier protein 2: SCP2.

Bile acid biosynthesis, cholesterol => cholate/chenodeoxycholate (module M00104, partly present)
1. Cholesterol => 7alpha-Hydroxycholesterol. Cholesterol + Oxygen + [Reduced NADPH---hemoprotein reductase] <=> 7alpha-Hydroxycholesterol + [Oxidized NADPH---hemoprotein reductase] + H2O (R01463, EC 1.14.14.23). Catalysed by cholesterol 7alpha-monooxygenase: CYP7A1 (104332304).
2. 7alpha-Hydroxycholesterol => 7alpha-Hydroxycholest-4-en-3-one. 7alpha-Hydroxycholesterol + NAD+ <=> 7alpha-Hydroxycholest-4-en-3-one + NADH + H+ (R04263, EC 1.1.1.181). Catalysed by cholest-5-ene-3beta,7alpha-diol 3beta-dehydrogenase: HSD3B7 (104328771).
3. 7alpha-Hydroxycholest-4-en-3-one => 4-Cholesten-7alpha,12alpha-diol-3-one. 7alpha-Hydroxycholest-4-en-3-one + [Reduced NADPH---hemoprotein reductase] + Oxygen <=> 4-Cholesten-7alpha,12alpha-diol-3-one + [Oxidized NADPH---hemoprotein reductase] + H2O (R04826, EC 1.14.14.139). Catalysed by sterol 12-alpha-hydroxylase: CYP8B1 (104326246).
4. 4-Cholesten-7alpha,12alpha-diol-3-one => 7alpha,12alpha-Dihydroxy-5beta-cholestan-3-one. 7alpha,12alpha-Dihydroxy-5beta-cholestan-3-one + NADP+ <=> 4-Cholesten-7alpha,12alpha-diol-3-one + NADPH + H+ (R04823, EC 1.3.1.3). Catalysed by 3-oxo-5-beta-steroid 4-dehydrogenase: AKR1D1 (104338306).
5. 7alpha,12alpha-Dihydroxy-5beta-cholestan-3-one => 3alpha,7alpha,12alpha-Trihydroxy-5beta-cholestane. Reaction R04824 or R04825. No gene is listed for this step.
6. 3alpha,7alpha,12alpha-Trihydroxy-5beta-cholestane => 3alpha,7alpha,12alpha,26-Tetrahydroxy-5beta-cholestane. 3alpha,7alpha,12alpha-Trihydroxy-5beta-cholestane + Oxygen + 2 H+ + 2 Reduced adrenal ferredoxin <=> 3alpha,7alpha,12alpha,26-Tetrahydroxy-5beta-cholestane + H2O + 2 Oxidized adrenal ferredoxin (R04807, EC 1.14.15.15). Catalysed by cholestanetriol 26-monooxygenase: CYP27A1 (104339178).
7. 3alpha,7alpha,12alpha,26-Tetrahydroxy-5beta-cholestane <=> 3alpha,7alpha,12alpha-Trihydroxy-5beta-cholestan-26-al (R08759, EC 1.14.15.15). Catalysed by cholestanetriol 26-monooxygenase: CYP27A1.
8. 3alpha,7alpha,12alpha-Trihydroxy-5beta-cholestan-26-al => 3alpha,7alpha,12alpha-Trihydroxy-5beta-cholestanoate. 3alpha,7alpha,12alpha-Trihydroxy-5beta-cholestan-26-al + Oxygen + 2 H+ + 2 Reduced adrenal ferredoxin <=> 3alpha,7alpha,12alpha-Trihydroxy-5beta-cholestanoate + H2O + 2 Oxidized adrenal ferredoxin (R08761, EC 1.14.15.15). Catalysed by cholestanetriol 26-monooxygenase: CYP27A1.
9. 3alpha,7alpha,12alpha-Trihydroxy-5beta-cholestanoate => (25R)-3alpha,7alpha,12alpha-Trihydroxy-5beta-cholestan-26-oyl-CoA. Reaction R08733. No gene is listed for this step.
10. (25R)-3alpha,7alpha,12alpha-Trihydroxy-5beta-cholestan-26-oyl-CoA <=> (25S)-3alpha,7alpha,12alpha-Trihydroxy-5beta-cholestan-26-oyl-CoA (R08734, EC 5.1.99.4). Catalysed by alpha-methylacyl-CoA racemase: AMACR (104337748).
11. (25S)-3alpha,7alpha,12alpha-Trihydroxy-5beta-cholestan-26-oyl-CoA => (24E)-3alpha,7alpha,12alpha-Trihydroxy-5beta-cholest-24-enoyl-CoA. Reaction R08735 (ACOX2), as in step 1 of module M00862.
12. (24E)-3alpha,7alpha,12alpha-Trihydroxy-5beta-cholest-24-enoyl-CoA => (24R,25R)-3alpha,7alpha,12alpha,24-Tetrahydroxy-5beta-cholestanoyl-CoA. Reaction R04813 (HSD17B4), as in step 2 of module M00862.
13. (24R,25R)-3alpha,7alpha,12alpha,24-Tetrahydroxy-5beta-cholestanoyl-CoA => 3alpha,7alpha,12alpha-Trihydroxy-5beta-24-oxocholestanoyl-CoA. Reaction R04812 (HSD17B4), as in step 3 of module M00862.
14. 3alpha,7alpha,12alpha-Trihydroxy-5beta-24-oxocholestanoyl-CoA => Choloyl-CoA. Reaction R03719 (SCP2), as in step 4 of module M00862.
15. Choloyl-CoA => Cholic acid. Choloyl-CoA + H2O <=> Cholic acid + CoA (R07296, EC 3.1.2.27). Catalysed by bile acid-CoA:amino acid N-acyltransferase: 104328517.
16. From the product of step 2: 7alpha-Hydroxycholest-4-en-3-one => 7alpha-Hydroxy-5beta-cholestan-3-one. 7alpha-Hydroxy-5beta-cholestan-3-one + NADP+ <=> 7alpha-Hydroxycholest-4-en-3-one + NADPH + H+ (R04817, EC 1.3.1.3). Catalysed by 3-oxo-5-beta-steroid 4-dehydrogenase: AKR1D1.
17. 7alpha-Hydroxy-5beta-cholestan-3-one => 3alpha,7alpha-Dihydroxy-5beta-cholestane. Reaction R04818 or R04819. No gene is listed for this step.
18. 3alpha,7alpha-Dihydroxy-5beta-cholestane => 3alpha,7alpha,26-Trihydroxy-5beta-cholestane. 3alpha,7alpha-Dihydroxy-5beta-cholestane + Oxygen + 2 H+ + 2 Reduced adrenal ferredoxin <=> 3alpha,7alpha,26-Trihydroxy-5beta-cholestane + H2O + 2 Oxidized adrenal ferredoxin (R04806, EC 1.14.15.15). Catalysed by cholestanetriol 26-monooxygenase: CYP27A1.
19. 3alpha,7alpha,26-Trihydroxy-5beta-cholestane <=> 3alpha,7alpha-Dihydroxy-5beta-cholestan-26-al (R08758, EC 1.14.15.15). Catalysed by cholestanetriol 26-monooxygenase: CYP27A1.
20. 3alpha,7alpha-Dihydroxy-5beta-cholestan-26-al => 3alpha,7alpha-Dihydroxy-5beta-cholestanate. 3alpha,7alpha-Dihydroxy-5beta-cholestan-26-al + Oxygen + 2 H+ + 2 Reduced adrenal ferredoxin <=> 3alpha,7alpha-Dihydroxy-5beta-cholestanate + H2O + 2 Oxidized adrenal ferredoxin (R08760, EC 1.14.15.15). Catalysed by cholestanetriol 26-monooxygenase: CYP27A1.
21. 3alpha,7alpha-Dihydroxy-5beta-cholestanate => (25R)-3alpha,7alpha-Dihydroxy-5beta-cholestanoyl-CoA. Reaction R08738. No gene is listed for this step.
22. (25R)-3alpha,7alpha-Dihydroxy-5beta-cholestanoyl-CoA <=> (25S)-3alpha,7alpha-Dihydroxy-5beta-cholestanoyl-CoA (R08739, EC 5.1.99.4). Catalysed by alpha-methylacyl-CoA racemase: AMACR.
23. (25S)-3alpha,7alpha-Dihydroxy-5beta-cholestanoyl-CoA => (24E)-3alpha,7alpha-Dihydroxy-5beta-cholest-24-enoyl-CoA. Reaction R08740 (ACOX2), as in step 5 of module M00862.
24. (24E)-3alpha,7alpha-Dihydroxy-5beta-cholest-24-enoyl-CoA => (24R,25R)-3alpha,7alpha,24-Trihydroxy-5beta-cholestanoyl-CoA. Reaction R04809 (HSD17B4), as in step 6 of module M00862.
25. (24R,25R)-3alpha,7alpha,24-Trihydroxy-5beta-cholestanoyl-CoA => 3alpha,7alpha-Dihydroxy-5beta-24-oxocholestanoyl-CoA. Reaction R04810 (HSD17B4), as in step 7 of module M00862.
26. 3alpha,7alpha-Dihydroxy-5beta-24-oxocholestanoyl-CoA => Chenodeoxycholoyl-CoA. Reaction R04811 (SCP2), as in step 8 of module M00862.
27. Chenodeoxycholoyl-CoA => Chenodeoxycholate. Chenodeoxycholate + CoA <=> Chenodeoxycholoyl-CoA + H2O (R03974, EC 3.1.2.27). Catalysed by bile acid-CoA:amino acid N-acyltransferase: 104328517.

Conjugated bile acid biosynthesis, cholate => taurocholate/glycocholate (module M00106, partly present)
1. Cholic acid => Choloyl-CoA. Reaction R02794. No gene is listed for this step.
2. Choloyl-CoA => Taurocholate. Choloyl-CoA + Taurine <=> CoA + Taurocholate (R03720, EC 2.3.1.65). Catalysed by bile acid-CoA:amino acid N-acyltransferase: 104328517.
3. From the product of step 1: Choloyl-CoA => Glycocholate. Choloyl-CoA + Glycine <=> CoA + Glycocholate (R03718, EC 2.3.1.65). Catalysed by bile acid-CoA:amino acid N-acyltransferase: 104328517.

Further reactions
* Cholesterol => Cerebrosterol. Cholesterol + [Reduced NADPH---hemoprotein reductase] + Oxygen <=> Cerebrosterol + [Oxidized NADPH---hemoprotein reductase] + H2O (R07207, EC 1.14.14.25). Catalysed by cholesterol 24-hydroxylase: CYP46A1 (104331565).
* Cerebrosterol => (24S)-Cholest-5-ene-3beta,7alpha,24-triol. Cerebrosterol + [Reduced NADPH---hemoprotein reductase] + Oxygen <=> (24S)-Cholest-5-ene-3beta,7alpha,24-triol + [Oxidized NADPH---hemoprotein reductase] + H2O (R07208, EC 1.14.14.26). Catalysed by 24-hydroxycholesterol 7alpha-hydroxylase: CYP39A1 (104336016).
* (24S)-Cholest-5-ene-3beta,7alpha,24-triol => 7alpha,24-Dihydroxy-4-cholesten-3-one. (24S)-Cholest-5-ene-3beta,7alpha,24-triol + NAD+ <=> 7alpha,24-Dihydroxy-4-cholesten-3-one + NADH + H+ (R08721, EC 1.1.1.181). Catalysed by cholest-5-ene-3beta,7alpha-diol 3beta-dehydrogenase: HSD3B7.
* Cholesterol => 25-Hydroxycholesterol. Cholesterol + Reduced acceptor + Oxygen <=> 25-Hydroxycholesterol + Acceptor + H2O (R07218, EC 1.14.99.38). Catalysed by cholesterol 25-hydroxylase: CH25H (104330443).
* 25-Hydroxycholesterol => Cholest-5-ene-3beta,7alpha,25-triol. 25-Hydroxycholesterol + [Reduced NADPH---hemoprotein reductase] + Oxygen <=> Cholest-5-ene-3beta,7alpha,25-triol + [Oxidized NADPH---hemoprotein reductase] + H2O (R07209, EC 1.14.14.29). Catalysed by 25/26-hydroxycholesterol 7alpha-hydroxylase: CYP7B1 (104332314).
* Cholest-5-ene-3beta,7alpha,25-triol => 7alpha,25-Dihydroxy-4-cholesten-3-one. Cholest-5-ene-3beta,7alpha,25-triol + NAD+ <=> 7alpha,25-Dihydroxy-4-cholesten-3-one + NADH + H+ (R08723, EC 1.1.1.181). Catalysed by cholest-5-ene-3beta,7alpha-diol 3beta-dehydrogenase: HSD3B7.
* Cholesterol => Cholest-5-ene-3beta,26-diol. Cholesterol + Oxygen + 2 H+ + 2 Reduced adrenal ferredoxin <=> Cholest-5-ene-3beta,26-diol + H2O + 2 Oxidized adrenal ferredoxin (R08505, EC 1.14.15.15). Catalysed by cholestanetriol 26-monooxygenase: CYP27A1.
* Cholest-5-ene-3beta,26-diol => 7alpha,27-Dihydroxycholesterol. Cholest-5-ene-3beta,26-diol + [Reduced NADPH---hemoprotein reductase] + Oxygen <=> 7alpha,27-Dihydroxycholesterol + [Oxidized NADPH---hemoprotein reductase] + H2O (R07372, EC 1.14.14.23, 1.14.14.29). Catalysed by cholesterol 7alpha-monooxygenase: CYP7A1; 25/26-hydroxycholesterol 7alpha-hydroxylase: CYP7B1.
* 7alpha,27-Dihydroxycholesterol => 7alpha,26-Dihydroxy-4-cholesten-3-one. 7alpha,27-Dihydroxycholesterol + NAD+ <=> 7alpha,26-Dihydroxy-4-cholesten-3-one + NADH + H+ (R08724, EC 1.1.1.181). Catalysed by cholest-5-ene-3beta,7alpha-diol 3beta-dehydrogenase: HSD3B7.
* 3beta-Hydroxy-5-cholestenoate => 3beta,7alpha-Dihydroxy-5-cholestenoate. 3beta-Hydroxy-5-cholestenoate + Oxygen + NADPH + H+ <=> 3beta,7alpha-Dihydroxy-5-cholestenoate + NADP+ + H2O (R08727, EC 1.14.14.29). Catalysed by 25/26-hydroxycholesterol 7alpha-hydroxylase: CYP7B1.
* 3beta,7alpha-Dihydroxy-5-cholestenoate => 7alpha-Hydroxy-3-oxo-4-cholestenoate. 3beta,7alpha-Dihydroxy-5-cholestenoate + NAD+ <=> 7alpha-Hydroxy-3-oxo-4-cholestenoate + NADH + H+ (R08728, EC 1.1.1.181). Catalysed by cholest-5-ene-3beta,7alpha-diol 3beta-dehydrogenase: HSD3B7.
* 3alpha,7alpha-Dihydroxy-5beta-cholestane => 3alpha,7alpha,12alpha-Trihydroxy-5beta-cholestane. 3alpha,7alpha-Dihydroxy-5beta-cholestane + [Reduced NADPH---hemoprotein reductase] + Oxygen <=> 3alpha,7alpha,12alpha-Trihydroxy-5beta-cholestane + [Oxidized NADPH---hemoprotein reductase] + H2O (R07204, EC 1.14.14.139). Catalysed by sterol 12-alpha-hydroxylase: CYP8B1.
* Glycine + Chenodeoxycholoyl-CoA => Glycochenodeoxycholate. Chenodeoxycholoyl-CoA + Glycine <=> Glycochenodeoxycholate + CoA (R08744, EC 2.3.1.65). Catalysed by bile acid-CoA:amino acid N-acyltransferase: 104328517.
* Taurine + Chenodeoxycholoyl-CoA => Taurochenodeoxycholate. Chenodeoxycholoyl-CoA + Taurine <=> Taurochenodeoxycholate + CoA (R08745, EC 2.3.1.65). Catalysed by bile acid-CoA:amino acid N-acyltransferase: 104328517.

Modules complete in this genome
* beta-Oxidation, peroxisome, tri/dihydroxycholestanoyl-CoA => choloyl/chenodeoxycholoyl-CoA (M00862)
